A KEGG organism pathway
Organism: Galendromus occidentalis (western predatory mite) (Eukaryotes > Animals > other Arthropods > Chelicerates)
Projected from a reference pathway through KEGG orthologs, so not all of it need apply to this organism.

## Reaction sequence 1 (genes listed for only part of it)
1. Dolichyl phosphate D-mannose + [Protein]-L-serine => (Man)1 (Ser/Thr)1. Dolichyl phosphate D-mannose + [Protein]-L-serine <=> Dolichyl phosphate + G13027 (R07620, EC 2.4.1.109). Catalysed by dolichyl-phosphate-mannose-protein mannosyltransferase: rt (100908144), tw (100908933).
2. (Man)1 (Ser/Thr)1 => (GlcNAc)1 (Man)1 (Ser/Thr)1. Reaction R11407. No gene is listed for this step.
3. (GlcNAc)1 (Man)1 (Ser/Thr)1 => O-mannose core M3. G13087 + UDP-N-acetyl-D-galactosamine <=> O-mannose core M3 + UDP (R12292, EC 2.4.1.313). Catalysed by beta-1,3-N-acetylgalactosaminyltransferase 2: 100908047.
4. O-mannose core M3 => Phospho-core M3. O-mannose core M3 + ATP <=> Phospho-core M3 + ADP (R12293, EC 2.7.1.183). Catalysed by glycoprotein-mannosyl O6-kinase: 100905136.
5. New starting compound: CTP + D-Ribitol 5-phosphate => CDP-ribitol. CTP + D-Ribitol 5-phosphate <=> Diphosphate + CDP-ribitol (R02921, EC 2.7.7.40). Catalysed by D-ribitol-5-phosphate cytidylyltransferase: 100897689.
6. CDP-ribitol + Phospho-core M3 => (GalNAc)1 (GlcNAc)1 (Man)1 (Rib-ol)1 (P)2 (Ser/Thr)1. Reaction R12294. No gene is listed for this step.
7. (GalNAc)1 (GlcNAc)1 (Man)1 (Rib-ol)1 (P)2 (Ser/Thr)1 => (GalNAc)1 (GlcNAc)1 (Man)1 (Rib-ol)2 (P)3 (Ser/Thr)1. G13093 + CDP-ribitol <=> G13094 + CMP (R12295, EC 2.7.8.-). Catalysed by fukutin-related protein: 100899950.
8. (GalNAc)1 (GlcNAc)1 (Man)1 (Rib-ol)2 (P)3 (Ser/Thr)1 => (GalNAc)1 (GlcNAc)1 (Man)1 (Rib-ol)2 (Xyl)1 (P)3 (Ser/Thr)1. UDP-D-xylose + G13094 <=> UDP + G13095 (R12244, EC 2.4.2.61). Catalysed by alpha-dystroglycan beta1,4-xylosyltransferase: 100899548.
9. (GalNAc)1 (GlcNAc)1 (Man)1 (Rib-ol)2 (Xyl)1 (P)3 (Ser/Thr)1 => (GalNAc)1 (GlcA)1 (GlcNAc)1 (Man)1 (Rib-ol)2 (Xyl)1 (P)3 (Ser/Thr)1. G13095 + UDP-D-glucuronate <=> G13096 + UDP (R12296, EC 2.4.1.-). Catalysed by beta-1,4-glucuronyltransferase 1: 100903665, 100904711, 100905265, 100905308.
10. (GalNAc)1 (GlcA)1 (GlcNAc)1 (Man)1 (Rib-ol)2 (Xyl)1 (P)3 (Ser/Thr)1 => (GalNAc)1 (GlcA)1 (GlcNAc)1 (Man)1 (Rib-ol)2 (Xyl)2 (P)3 (Ser/Thr)1. G13096 + UDP-D-xylose <=> G13097 + UDP (R12297, EC 2.4.2.-). Catalysed by glycosyltransferase-like protein LARGE: 100909029.
11. (GalNAc)1 (GlcA)1 (GlcNAc)1 (Man)1 (Rib-ol)2 (Xyl)2 (P)3 (Ser/Thr)1 => (GalNAc)1 (GlcA)2 (GlcNAc)1 (Man)1 (Rib-ol)2 (Xyl)2 (P)3 (Ser/Thr)1. G13097 + UDP-D-glucuronate <=> G13098 + UDP (R12298, EC 2.4.1.-). Catalysed by glycosyltransferase-like protein LARGE: 100909029.

## Further reactions
* (Man)1 (Ser/Thr)1 => (GlcNAc)1 (Man)1 (Ser/Thr)1. UDP-N-acetyl-D-glucosamine + G13027 <=> UDP + G13026 (R07619, EC 2.4.1.-). Catalysed by beta-1,2-N-acetylglucosaminyltransferase: 100904589.

## Other genes on the map
* 100908750

The pathway described above: Mannose type O-glycan biosynthesis - Galendromus occidentalis (western predatory mite)
KEGG pathway goe00515
Class: Metabolism > Glycan biosynthesis and metabolism

Biosynthesis of mammalian O-mannosyl glycans is initiated by the transfer of mannose from mannose-P-Dol to serine or threonine residue, followed by extensions with N-acetylglucosamine (GlcNAc) and galactose (Gal) to generate core M1, M2 and M3 glycans. Core M1 and M2 glycans can then be further attached by fucose residues, sialic acid terminals and sulfatded glucuroinc acid terminals. Core M3 glycan is involved in the synthesis of alpha-dystroglycan, a heavily glycosylated protein found in muscle and brain tissues. Core M3 glycan contains a tandem repeat of ribitol 5-phosphate (Rbo5P) and -alpha3-GlcA-beta3-Xyl- repeating structures. Defects of genes encoding core glycans and modified core M3 glycans are associated with various congenital diseases, such as muscular dystrophies caused by reduced O-mannosylation of alpha-dystroglycan in skeletal muscles.
